L-asparagine biosynthesis II

Organism: Chlamydomonas reinhardtii
Source: ChlamyCyc 9.0 (computationally predicted pathway/genome database)

Identifier: ASPARAGINESYN-PWY
Synonyms: L-asparagine - L-aspartate pathway
Pathway class: L-asparagine Biosynthesis
Part of: superpathway of L-asparagine biosynthesis
Evidence: computational

Summary:
Supporting evidence for this pathway in Chlamydomonas reinhardtii: This pathway is on the list of Accept-If-Predicted Pathways (AIPP) generated for the COMET project, which includes pathways that are present widely throughout the plant kingdom. The AIPP list contains pathways that are automatically accepted if they are predicted for any plant species database. However, AIPP pathways are not automatically imported into databases if they are not predicted by the Pathologic program.

Summary from MetaCyc:

L-asparagine is synthesized in Escherichia coli from L-aspartate by either of two reactions, utilizing either L-glutamine (see L-asparagine biosynthesis I) or ammonia (this pathway) as the amino group donor. Both reactions are ATP driven and yield AMP and pyrophosphate.

The first reaction is catalyzed only by asparagine synthetase B, while the second reaction is catalyzed by both asparagine synthetase A and asparagine synthetase B,

Null mutations in both encoding genes, EG10091 and EG10092, result in asparagine auxotrophy, as does a null mutation only in EG10092 under conditions of ammonia-limited growth. A null mutation only in EG10091 has no observable phenotype.

The only known role of asparagine in the metabolism of Escherichia coli is as a constituent of protein.

Review: Reitzer, L. (2004) "Biosynthesis of Glutamate, Aspartate, Asparagine, L-Alanine, and D-Alanine." EcoSal 3.6.1.3.

Reaction steps:
1. L-aspartate + ammonium + ATP => H+ + L-asparagine + diphosphate + AMP (EC 6.3.1.1; ASNSYNA-RXN)
   enzyme: asparagine synthetase, encoded by Cre16.g680700, Cre09.g391171, Cre10.g425300, Cre01.g004300; evidence: computational

Genes (4): Cre16.g680700, Cre09.g391171, Cre10.g425300, Cre01.g004300
